# Two-component system - Seonamhaeicola sp. S2-3
KEGG pathway seon02020
Organism: Seonamhaeicola sp. S2-3 (Prokaryotes > Bacteria > Bacteroidota > Seonamhaeicola)
Derived from the reference map by orthology, which does not show that the pathway is active here.
Class: Environmental Information Processing > Signal transduction

Interactions and regulation (reference wiring, genes placed by orthology):
  Key: -> activation, -| inhibition, => induced expression, =| repressed expression, --- binding, -+- dissociation, ..> indirect effect, -/- lost interaction, ... state change.
  Orthophosphate is linked to BWZ22_04925 [phoR]/BWZ22_12900 [phoR] (relation type not given)
  BWZ22_04925 [phoR]/BWZ22_12900 [phoR] -> BWZ22_04930 [phoB1] (phosphorylation)

Genes:
  BWZ22_04925: two-component sensor histidine kinase [K07636; EC 2.7.13.3]
  BWZ22_12900: two-component sensor histidine kinase [K07636; EC 2.7.13.3]
  BWZ22_04930: DNA-binding response regulator [K07658]
  BWZ22_12250: heme A synthase [K02259; EC 1.17.99.9]
  BWZ22_00120: chromosomal replication initiation protein DnaA [K02313]
  BWZ22_01780: peptidase M15 [K08641; EC 3.4.13.22]
  BWZ22_05135: two-component sensor histidine kinase [K13532; EC 2.7.13.3]
  BWZ22_05780: transcriptional regulator [K04751]
  BWZ22_02425: glutamine synthetase type III [K01915; EC 6.3.1.2]
  BWZ22_02430: glutamine synthetase [K01915; EC 6.3.1.2]
  BWZ22_12615: acetyl-CoA acetyltransferase [K00626; EC 2.3.1.9]
  BWZ22_08075: RNA polymerase sigma-54 factor [K03092]
  BWZ22_04780: two-component system response regulator [K11443]
  BWZ22_06430: C4-dicarboxylate ABC transporter substrate-binding protein [K11688]
  BWZ22_06435: C4-dicarboxylate ABC transporter permease [K11689]
  BWZ22_06440: hypothetical protein [K11690]
  BWZ22_14155: glutaminase [K01425; EC 3.5.1.2]
  BWZ22_10900: cytochrome C oxidase Cbb3 [K15862; EC 7.1.1.9]
  BWZ22_10895: cytochrome C oxidase subunit IV [K00407]
  BWZ22_10890: cytochrome C oxidase subunit III [K00406]
  BWZ22_03025: cytochrome ubiquinol oxidase subunit I [K00425; EC 7.1.1.7]
  BWZ22_03030: cytochrome d ubiquinol oxidase subunit II [K00426; EC 7.1.1.7]
  BWZ22_00275: hypothetical protein [K12340]
  BWZ22_02580: transporter [K12340]
  BWZ22_03135: transporter [K12340]
  BWZ22_03965: hypothetical protein [K12340]
  BWZ22_05585: transporter [K12340]
  BWZ22_08455: hypothetical protein [K12340]
  BWZ22_09685: hypothetical protein [K12340]
  BWZ22_12690: hypothetical protein [K12340]
  BWZ22_01620: sugar transporter [K01991]
  BWZ22_14675: sugar transporter [K01991]
  BWZ22_00125: protein-tyrosine-phosphatase [K25307; EC 3.1.3.48]
  BWZ22_01615: sugar transporter [K16692; EC 2.7.10.3]
  BWZ22_14670: hypothetical protein [K16692; EC 2.7.10.3]
  BWZ22_01525: UDP-N-acetylglucosamine 2-epimerase (non-hydrolyzing) [K01791; EC 5.1.3.14]
  BWZ22_15220: hypothetical protein [K01179; EC 3.2.1.4]
  BWZ22_04600: RNA polymerase sigma-70 factor [K23514]
  BWZ22_11550: hypothetical protein [K23514]
  BWZ22_04605: hypothetical protein [K07165]
  BWZ22_11555: hypothetical protein [K07165]
